Phosphatidylethanolamine biosynthesis in Aspergillus pseudonomiae

Class: Phospholipid metabolism. Proteins placed by automatic annotation (unreviewed entries).

Sub-pathway: phosphatidylethanolamine from CDP-diacylglycerol
Step 2 of 2: phosphatidylserine decarboxylase (EC 4.1.1.65). Genes: PSD1 (BDV37DRAFT_261373, A0A5N6HMQ6), PSD2 (BDV37DRAFT_264380, A0A5N7CV38)
  a 1,2-diacyl-sn-glycero-3-phospho-L-serine + H(+) = a 1,2-diacyl-sn-glycero-3-phosphoethanolamine + CO2 [RHEA:20828]

Not placed at a step:
Other members. Genes: BDV37DRAFT_274095 (A0A5N7D356), BDV37DRAFT_102611 (A0A5N7DEX8)
